EMBL GEMs Erwinia persicina NBRC 102418: Transport, Outer Membrane Porin (part 2 of 2)
Organism: Erwinia persicina NBRC 102418
256 reactions and 14 genes.
The model file names no subsystems; reactions are grouped by the subsystem or pathway that their identifiers have in BiGG, VMH, KEGG or MetaCyc, so a group may be only a fragment of its pathway.

129. D-glycerate transport via diffusion (extracellular to periplasm)
   (R)-Glycerate [extracellular space] <=> (R)-Glycerate [periplasm]
   Genes: ompC [WP_062742924_1] or ompC [WP_062743854_1] or WP_062747938.1

130. Glycolate transport via diffusion (extracellular to periplasm)
   Glycolate [extracellular space] <=> Glycolate [periplasm]
   Genes: ompC [WP_062742924_1] or ompC [WP_062743854_1] or WP_062747938.1

131. Glycerol transport via diffusion (extracellular to periplasm)
   Glycerol [extracellular space] <=> Glycerol [periplasm]
   Genes: ompC [WP_062742924_1] or ompC [WP_062743854_1] or K6L24_RS00105 [WP_062744064_1] or WP_062744156.1 or WP_062747938.1 or WP_084344200.1

132. Glycine transport via diffusion (extracellular to periplasm)
   Glycine [extracellular space] <=> Glycine [periplasm]
   Genes: ompC [WP_062742924_1] or ompC [WP_062743854_1] or WP_062747938.1

133. GMP transport via diffusion (extracellular to periplasm)
   GMP [extracellular space] <=> GMP [periplasm]
   Genes: ompC [WP_062742924_1] or ompC [WP_062743854_1] or WP_062747938.1

134. Guanosine transport via diffusion (extracellular to periplasm)
   Guanosine [extracellular space] <=> Guanosine [periplasm]
   Genes: ompC [WP_062742924_1] or ompC [WP_062743854_1] or WP_062747938.1

135. Glutathione transport via diffusion (extracellular to periplasm)
   Reduced glutathione [extracellular space] <=> Reduced glutathione [periplasm]
   Genes: ompC [WP_062742924_1] or ompC [WP_062743854_1] or WP_062747938.1

136. GTP transport via diffusion (extracellular to periplasm)
   GTP [extracellular space] <=> GTP [periplasm]
   Genes: ompC [WP_062742924_1] or ompC [WP_062743854_1] or WP_062747938.1

137. Hydrogen peroxide transport via diffusion (external)
   Hydrogen peroxide [extracellular space] <=> Hydrogen peroxide [periplasm]
   Genes: ompC [WP_062742924_1] or ompC [WP_062743854_1] or WP_062747938.1

138. H2O transport via diffusion (extracellular to periplasm)
   H2O [extracellular space] <=> H2O [periplasm]
   Genes: ompC [WP_062742924_1] or ompA [WP_062743837_1] or ompC [WP_062743854_1] or K6L24_RS00105 [WP_062744064_1] or WP_062744156.1 or WP_062747938.1 (can also be spontaneous)

139. H2s transport via diffusion (extracellular to periplasm)
   Hydrogen sulfide [extracellular space] <=> Hydrogen sulfide [periplasm]
   Genes: ompC [WP_062742924_1] or ompC [WP_062743854_1] or WP_062747938.1

140. Hydrogen transport via diffusion (extracellular to periplasm)
   H2 [extracellular space] <=> H2 [periplasm]
   Genes: ompC [WP_062742924_1] or ompC [WP_062743854_1] or K6L24_RS00105 [WP_062744064_1] or WP_062744156.1 or WP_062747938.1

141. 3-hydroxycinnamic acid transport via diffusion (extracellular to periplasm)
   3-hydroxycinnamic acid [extracellular space] <=> 3-hydroxycinnamic acid [periplasm]
   Genes: ompC [WP_062742924_1] or ompC [WP_062743854_1] or WP_062747938.1

142. Mercury (Hg+2) transport via diffusion (extracellular to periplasm)
   Hg2+ [extracellular space] <=> Hg2+ [periplasm]
   Genes: ompC [WP_062742924_1] or ompC [WP_062743854_1] or WP_062747938.1

143. L-histidine transport via diffusion (extracellular to periplasm)
   L-Histidine [extracellular space] <=> L-Histidine [periplasm]
   Genes: ompC [WP_062742924_1] or ompC [WP_062743854_1] or WP_062747938.1

144. L-homoserine transport via diffusion (extracellular to periplasm)
   L-Homoserine [extracellular space] <=> L-Homoserine [periplasm]
   Genes: ompC [WP_062742924_1] or ompC [WP_062743854_1] or WP_062747938.1

145. 3-(3-hydroxyphenyl)propionate transport via diffusion (extracellular to periplasm)
   3-(3-hydroxy-phenyl)propionate [extracellular space] <=> 3-(3-hydroxy-phenyl)propionate [periplasm]
   Genes: ompC [WP_062742924_1] or ompC [WP_062743854_1] or WP_062747938.1

146. Proton transport via diffusion (extracellular to periplasm)
   H+ [extracellular space] <=> H+ [periplasm]
   Genes: ompC [WP_062742924_1] or ompC [WP_062743854_1] or K6L24_RS00105 [WP_062744064_1] or WP_062744156.1 or WP_062747938.1

147. Hexanoate transport via diffusion (extracellular to periplasm)
   Hexanoate (n-C6:0) [extracellular space] <=> Hexanoate (n-C6:0) [periplasm]
   Genes: ompC [WP_062742924_1] or ompC [WP_062743854_1] or WP_062747938.1

148. Hypoxanthine transport via diffusion (extracellular to periplasm)
   Hypoxanthine [extracellular space] <=> Hypoxanthine [periplasm]
   Genes: ompC [WP_062742924_1] or ompC [WP_062743854_1] or K6L24_RS00105 [WP_062744064_1] or WP_062744156.1 or WP_062747938.1

149. Citrate transport via diffusion extracellular to periplasm
   Isocitrate [extracellular space] <=> Isocitrate [periplasm]
   Genes: ompC [WP_062742924_1] or WP_062743659.1 or ompC [WP_062743854_1] or mak [WP_062747849_1] or WP_062747938.1

150. L-idonate transport via diffusion (extracellular to periplasm)
   L-Idonate [extracellular space] <=> L-Idonate [periplasm]
   Genes: ompC [WP_062742924_1] or ompC [WP_062743854_1] or WP_062747938.1

151. L-isoleucine transport via diffusion (extracellular to periplasm)
   L-Isoleucine [extracellular space] <=> L-Isoleucine [periplasm]
   Genes: ompC [WP_062742924_1] or ompC [WP_062743854_1] or K6L24_RS00105 [WP_062744064_1] or WP_062744156.1 or WP_062747938.1

152. IMP transport via diffusion (extracellular to periplasm)
   IMP [extracellular space] <=> IMP [periplasm]
   Genes: ompC [WP_062742924_1] or ompC [WP_062743854_1] or WP_062747938.1

153. Indole transport via diffusion (extracellular to periplasm)
   Indole [extracellular space] <=> Indole [periplasm]
   Genes: ompC [WP_062742924_1] or ompC [WP_062743854_1] or WP_062747938.1

154. Inositol transport via diffusion (extracellular to periplasm)
   Myo-Inositol [extracellular space] <=> Myo-Inositol [periplasm]
   Genes: ompC [WP_062742924_1] or ompC [WP_062743854_1] or WP_062747938.1

155. Isethionate transport via diffusion (extracellular to periplasm)
   Isethionic acid [extracellular space] <=> Isethionic acid [periplasm]
   Genes: ompC [WP_062742924_1] or ompC [WP_062743854_1] or K6L24_RS00105 [WP_062744064_1] or WP_062744156.1 or WP_062747938.1

156. Potassium transport via diffusion (extracellular to periplasm)
   Potassium [extracellular space] <=> Potassium [periplasm]
   Genes: ompC [WP_062742924_1] or ompC [WP_062743854_1] or K6L24_RS00105 [WP_062744064_1] or WP_062744156.1 or WP_062747938.1

157. L-alanyl-D-glutamate transport via diffusion (extracellular to periplasm)
   L-alanine-D-glutamate [extracellular space] <=> L-alanine-D-glutamate [periplasm]
   Genes: ompC [WP_062742924_1] or ompC [WP_062743854_1] or WP_062747938.1

158. L-alanyl-L-glutamate transport via diffusion (extracellular to periplasm)
   L-alanine-L-glutamate [extracellular space] <=> L-alanine-L-glutamate [periplasm]
   Genes: ompC [WP_062742924_1] or ompC [WP_062743854_1] or WP_062747938.1

159. Lactose transport via diffusion (extracellular to periplasm)
   Lactose [extracellular space] <=> Lactose [periplasm]
   Genes: ompC [WP_062742924_1] or ompC [WP_062743854_1] or WP_062747938.1

160. L-leucine transport via diffusion (extracellular to periplasm)
   L-Leucine [extracellular space] <=> L-Leucine [periplasm]
   Genes: ompC [WP_062742924_1] or ompC [WP_062743854_1] or K6L24_RS00105 [WP_062744064_1] or WP_062744156.1 or WP_062747938.1

161. Lipoate transport via diffusion (extracellular to periplasm)
   Lipoate [extracellular space] <=> Lipoate [periplasm]
   Genes: ompC [WP_062742924_1] or ompC [WP_062743854_1] or WP_062747938.1

162. L-lactate transport via diffusion (extracellular to periplasm)
   L-Lactate [extracellular space] <=> L-Lactate [periplasm]
   Genes: ompC [WP_062742924_1] or ompC [WP_062743854_1] or WP_062747938.1

163. L-lysine transport via diffusion (extracellular to periplasm)
   L-Lysine [extracellular space] <=> L-Lysine [periplasm]
   Genes: ompC [WP_062742924_1] or ompC [WP_062743854_1] or K6L24_RS00105 [WP_062744064_1] or WP_062744156.1 or WP_062747938.1

164. L-Lyxose transport via diffusion (extracellular to periplasm)
   L-Lyxose [extracellular space] <=> L-Lyxose [periplasm]
   Genes: ompC [WP_062742924_1] or ompC [WP_062743854_1] or WP_062747938.1

165. D-Malate transport via diffusion (extracellular to periplasm)
   D-Malate [extracellular space] <=> D-Malate [periplasm]
   Genes: ompC [WP_062742924_1] or ompC [WP_062743854_1] or WP_062747938.1

166. Malate transport via diffusion (extracellular to periplasm)
   L-Malate [extracellular space] <=> L-Malate [periplasm]
   Genes: ompC [WP_062742924_1] or ompC [WP_062743854_1] or WP_062747938.1

167. Mannose 6-phosphate transport via diffusion (extracellular to periplasm)
   D-Mannose 6-phosphate [extracellular space] <=> D-Mannose 6-phosphate [periplasm]
   Genes: ompC [WP_062742924_1] or ompC [WP_062743854_1] or WP_062747938.1

168. 2-O-alpha-mannosyl-D-glycerate transport via diffusion (extracellular to periplasm)
   2(alpha-D-Mannosyl)-D-glycerate [extracellular space] <=> 2(alpha-D-Mannosyl)-D-glycerate [periplasm]
   Genes: ompC [WP_062742924_1] or ompC [WP_062743854_1] or WP_062747938.1

169. D-mannose transport via diffusion (extracellular to periplasm)
   D-Mannose [extracellular space] <=> D-Mannose [periplasm]
   Genes: ompC [WP_062742924_1] or ompC [WP_062743854_1] or WP_062747938.1

170. Melibiose transport via diffusion (extracellular to periplasm)
   Melibiose [extracellular space] <=> Melibiose [periplasm]
   Genes: ompC [WP_062742924_1] or ompC [WP_062743854_1] or WP_062747938.1

171. Methanol transport via diffusion (extracellular to periplasm)
   Methanol [extracellular space] <=> Methanol [periplasm]
   Genes: ompC [WP_062742924_1] or ompC [WP_062743854_1] or K6L24_RS00105 [WP_062744064_1] or WP_062744156.1 or WP_062747938.1

172. L-methionine S-oxide diffusion (extracellular)
   L-Methionine Sulfoxide [extracellular space] <=> L-Methionine Sulfoxide [periplasm]
   Genes: ompC [WP_062742924_1] or ompC [WP_062743854_1] or WP_062747938.1

173. L-methionine R-oxide diffusion (extracellular)
   L-methionine-R-sulfoxide [extracellular space] <=> L-methionine-R-sulfoxide [periplasm]
   Genes: ompC [WP_062742924_1] or ompC [WP_062743854_1] or WP_062747938.1

174. L-methionine transport via diffusion (extracellular to periplasm)
   L-Methionine [extracellular space] <=> L-Methionine [periplasm]
   Genes: ompC [WP_062742924_1] or ompC [WP_062743854_1] or WP_062747938.1

175. Magnesium (Mg+2) transport via diffusion (extracellular to periplasm)
   Magnesium [extracellular space] <=> Magnesium [periplasm]
   Genes: ompC [WP_062742924_1] or ompC [WP_062743854_1] or K6L24_RS00105 [WP_062744064_1] or WP_062744156.1 or WP_062747938.1

176. Minocycline transport via diffusion (extracellular to periplasm)
   Minocycline [extracellular space] <=> Minocycline [periplasm]
   Genes: ompC [WP_062742924_1] or ompC [WP_062743854_1] or WP_062747938.1

177. S-methyl-L-methionine transport via diffusion (extracellular to periplasm)
   S-Methyl-L-methionine [extracellular space] <=> S-Methyl-L-methionine [periplasm]
   Genes: ompC [WP_062742924_1] or ompC [WP_062743854_1] or WP_062747938.1

178. Mannitol transport via diffusion (extracellular to periplasm)
   D-Mannitol [extracellular space] <=> D-Mannitol [periplasm]
   Genes: ompC [WP_062742924_1] or ompC [WP_062743854_1] or WP_062747938.1

179. Manganese (Mn+2) transport via diffusion (extracellular to periplasm)
   Mn2+ [extracellular space] <=> Mn2+ [periplasm]
   Genes: ompC [WP_062742924_1] or ompC [WP_062743854_1] or K6L24_RS00105 [WP_062744064_1] or WP_062744156.1 or WP_062747938.1

180. Molybdate transport via diffusion (extracellular to periplasm)
   Molybdate [extracellular space] <=> Molybdate [periplasm]
   Genes: ompC [WP_062742924_1] or ompC [WP_062743854_1] or K6L24_RS00105 [WP_062744064_1] or WP_062744156.1 or WP_062747938.1

181. Methanesulfonate transport via diffusion (extracellular to periplasm)
   Methanesulfonate [extracellular space] <=> Methanesulfonate [periplasm]
   Genes: ompC [WP_062742924_1] or ompC [WP_062743854_1] or K6L24_RS00105 [WP_062744064_1] or WP_062744156.1 or WP_062747938.1

182. Nitrious oxide transport via diffusion (extracellular to periplasm)
   Nitrous oxide [extracellular space] <=> Nitrous oxide [periplasm]
   Genes: ompC [WP_062742924_1] or ompC [WP_062743854_1] or WP_062747938.1

183. Nicotinic acid transport via diffusion (extracellular to periplasm)
   Nicotinate [extracellular space] <=> Nicotinate [periplasm]
   Genes: ompC [WP_062742924_1] or ompC [WP_062743854_1] or WP_062747938.1

184. Sodium transport via diffusion (extracellular to periplasm)
   Sodium [extracellular space] <=> Sodium [periplasm]
   Genes: ompC [WP_062742924_1] or ompC [WP_062743854_1] or K6L24_RS00105 [WP_062744064_1] or WP_062744156.1 or WP_062747938.1

185. Ammonia transport via diffusion (extracellular to periplasm)
   Ammonium [extracellular space] <=> Ammonium [periplasm]
   Genes: ompC [WP_062742924_1] or ompC [WP_062743854_1] or K6L24_RS00105 [WP_062744064_1] or WP_062744156.1 or WP_062747938.1 (can also be spontaneous)

186. Nickel transport via diffusion (extracellular to periplasm)
   Nickel [extracellular space] <=> Nickel [periplasm]
   Genes: ompC [WP_062742924_1] or ompC [WP_062743854_1] or K6L24_RS00105 [WP_062744064_1] or WP_062744156.1 or WP_062747938.1

187. NMN transport via diffusion (extracellular to periplasm)
   NMN [extracellular space] <=> NMN [periplasm]
   Genes: ompC [WP_062742924_1] or ompC [WP_062743854_1] or WP_062747938.1

188. Nitrite transport via diffusion (extracellular to periplasm)
   Nitrite [extracellular space] <=> Nitrite [periplasm]
   Genes: ompC [WP_062742924_1] or ompC [WP_062743854_1] or K6L24_RS00105 [WP_062744064_1] or WP_062744156.1 or WP_062747938.1

189. Nitrate transport via diffusion (extracellular to periplasm)
   Nitrate [extracellular space] <=> Nitrate [periplasm]
   Genes: ompC [WP_062742924_1] or ompC [WP_062743854_1] or K6L24_RS00105 [WP_062744064_1] or WP_062744156.1 or WP_062747938.1

190. Nitric oxide transport via diffusion (extracellular to periplasm)
   Nitric oxide [extracellular space] <=> Nitric oxide [periplasm]
   Genes: ompC [WP_062742924_1] or ompC [WP_062743854_1] or WP_062747938.1

191. Oxygen transport via diffusion (extracellular to periplasm)
   O2 [extracellular space] <=> O2 [periplasm]
   Genes: ompC [WP_062742924_1] or ompC [WP_062743854_1] or WP_062747938.1

192. Oxaloacetate transport via diffusion extracellular to periplasm, EC 5.3.2.2
   Oxaloacetate [extracellular space] <=> Oxaloacetate [periplasm]
   Genes: ompC [WP_062742924_1] or WP_062743659.1 or ompC [WP_062743854_1] or mak [WP_062747849_1] or WP_062747938.1

193. Octanoate transport via diffusion (extracellular to periplasm)
   Octanoate (n-C8:0) [extracellular space] <=> Octanoate (n-C8:0) [periplasm]
   Genes: ompC [WP_062742924_1] or ompC [WP_062743854_1] or WP_062747938.1

194. Ornithine transport via diffusion (extracellular to periplasm)
   Ornithine [extracellular space] <=> Ornithine [periplasm]
   Genes: ompC [WP_062742924_1] or ompC [WP_062743854_1] or WP_062747938.1

195. Orotate transport via diffusion (extracellular to periplasm)
   Orotate [extracellular space] <=> Orotate [periplasm]
   Genes: ompC [WP_062742924_1] or ompC [WP_062743854_1] or WP_062747938.1

196. Phenethylacetaldehyde transport via diffusion (extracellular to periplasm)
   Phenylacetaldehyde [extracellular space] <=> Phenylacetaldehyde [periplasm]
   Genes: ompC [WP_062742924_1] or ompC [WP_062743854_1] or WP_062747938.1

197. Phenethylamine transport via diffusion (extracellular to periplasm)
   Phenethylamine [extracellular space] <=> Phenethylamine [periplasm]
   Genes: ompC [WP_062742924_1] or ompC [WP_062743854_1] or WP_062747938.1

198. L-phenylalanine transport via diffusion (extracellular to periplasm)
   L-Phenylalanine [extracellular space] <=> L-Phenylalanine [periplasm]
   Genes: ompC [WP_062742924_1] or ompC [WP_062743854_1] or WP_062747938.1

199. Phosphate transport via diffusion (extracellular to periplasm)
   Phosphate [extracellular space] <=> Phosphate [periplasm]
   Genes: ompC [WP_062742924_1] or ompC [WP_062743854_1] or K6L24_RS00105 [WP_062744064_1] or WP_062744156.1 or WP_062747938.1

200. Pantothenate transport via diffusion (extracellular to periplasm)
   (R)-Pantothenate [extracellular space] <=> (R)-Pantothenate [periplasm]
   Genes: ompC [WP_062742924_1] or ompC [WP_062743854_1] or WP_062747938.1

201. Propanal transport via diffusion (extracellular to periplasm)
   Propanal [extracellular space] <=> Propanal [periplasm]
   Genes: ompC [WP_062742924_1] or ompC [WP_062743854_1] or WP_062747938.1

202. Propionate transport via diffusion
   Propionate (n-C3:0) [extracellular space] <=> Propionate (n-C3:0) [periplasm]
   Genes: ompC [WP_062742924_1] or ompC [WP_062743854_1] or K6L24_RS00105 [WP_062744064_1] or WP_062744156.1 or WP_062747938.1

203. 3-phenylpropionate transport via diffusion (extracellular to periplasm)
   Phenylpropanoate [extracellular space] <=> Phenylpropanoate [periplasm]
   Genes: ompC [WP_062742924_1] or ompC [WP_062743854_1] or WP_062747938.1

204. Phosphonate transport via diffusion (extracellular to periplasm)
   Phosphonate [extracellular space] <=> Phosphonate [periplasm]
   Genes: ompC [WP_062742924_1] or ompC [WP_062743854_1] or WP_062747938.1

205. L-Prolinylglycine transport via diffusion (extracellular to periplasm)
   L-Prolinylglycine [extracellular space] <=> L-Prolinylglycine [periplasm]
   Genes: ompC [WP_062742924_1] or ompC [WP_062743854_1] or WP_062747938.1

206. L-proline transport via diffusion (extracellular to periplasm)
   L-Proline [extracellular space] <=> L-Proline [periplasm]
   Genes: ompC [WP_062742924_1] or ompC [WP_062743854_1] or WP_062747938.1

207. Putrescine transport via diffusion (extracellular to periplasm)
   Putrescine [extracellular space] <=> Putrescine [periplasm]
   Genes: ompC [WP_062742924_1] or ompC [WP_062743854_1] or WP_062747938.1

208. Pyruvate transport via diffusion (extracellular to periplasm)
   Pyruvate [extracellular space] <=> Pyruvate [periplasm]
   Genes: ompC [WP_062742924_1] or ompC [WP_062743854_1] or K6L24_RS00105 [WP_062744064_1] or WP_062744156.1 or WP_062747938.1

209. Quinate transport via diffusion (extracellular to periplasm)
   Quinate [extracellular space] <=> Quinate [periplasm]
   Genes: ompC [WP_062742924_1] or ompC [WP_062743854_1] or WP_062747938.1

210. Ribose 5-phosphate transport via diffusion (extracellular to periplasm)
   Alpha-D-Ribose 5-phosphate [extracellular space] <=> Alpha-D-Ribose 5-phosphate [periplasm]
   Genes: ompC [WP_062742924_1] or ompC [WP_062743854_1] or WP_062747938.1

211. Raffinose transport transport via diffusion extracellular to periplasm
   Raffinose [extracellular space] <=> Raffinose [periplasm]
   Genes: ompC [WP_062742924_1] or K6L24_RS11655 [WP_062743400_1] or WP_062743659.1 or ompC [WP_062743854_1] or mak [WP_062747849_1] or WP_062747938.1

212. Ribose transport via diffusion (extracellular to periplasm)
   D-Ribose [extracellular space] <=> D-Ribose [periplasm]
   Genes: ompC [WP_062742924_1] or ompC [WP_062743854_1] or WP_062747938.1

213. L-rhamnose transport via diffusion (extracellular to periplasm)
   L-Rhamnose [extracellular space] <=> L-Rhamnose [periplasm]
   Genes: ompC [WP_062742924_1] or ompC [WP_062743854_1] or WP_062747938.1

214. Salmochelin SX via diffusion extracellular to periplasm
   Salmochelin-SX [extracellular space] <=> Salmochelin-SX [periplasm]
   Genes: ompC [WP_062742924_1] or WP_062743659.1 or ompC [WP_062743854_1] or mak [WP_062747849_1] or WP_062747938.1

215. Salicin transport transport via diffusion extracellular to periplasm
   Salicin [extracellular space] <=> Salicin [periplasm]
   Genes: ompC [WP_062742924_1] or K6L24_RS11655 [WP_062743400_1] or WP_062743659.1 or ompC [WP_062743854_1] or mak [WP_062747849_1] or WP_062747938.1

216. D-sorbitol transport via diffusion (extracellular to periplasm)
   D-Sorbitol [extracellular space] <=> D-Sorbitol [periplasm]
   Genes: ompC [WP_062742924_1] or ompC [WP_062743854_1] or WP_062747938.1

217. L-serine transport via diffusion (extracellular to periplasm)
   L-Serine [extracellular space] <=> L-Serine [periplasm]
   Genes: ompC [WP_062742924_1] or ompC [WP_062743854_1] or WP_062747938.1

218. Shikimate transport via diffusion (extracellular to periplasm)
   Shikimate [extracellular space] <=> Shikimate [periplasm]
   Genes: ompC [WP_062742924_1] or ompC [WP_062743854_1] or WP_062747938.1

219. Sulfite transport via diffusion (extracellular to periplasm)
   Sulfite [extracellular space] <=> Sulfite [periplasm]
   Genes: ompC [WP_062742924_1] or ompC [WP_062743854_1] or K6L24_RS00105 [WP_062744064_1] or WP_062744156.1 or WP_062747938.1

220. Sulfate transport via diffusion (extracellular to periplasm)
   Sulfate [extracellular space] <=> Sulfate [periplasm]
   Genes: ompC [WP_062742924_1] or ompC [WP_062743854_1] or K6L24_RS00105 [WP_062744064_1] or WP_062744156.1 or WP_062747938.1

221. Spermidine transport via diffusion (extracellular to periplasm)
   Spermidine [extracellular space] <=> Spermidine [periplasm]
   Genes: ompC [WP_062742924_1] or ompC [WP_062743854_1] or WP_062747938.1

222. Succinate transport via diffusion (extracellular to periplasm)
   Succinate [extracellular space] <=> Succinate [periplasm]
   Genes: ompC [WP_062742924_1] or ompC [WP_062743854_1] or WP_062747938.1

223. Sucrose transport transport via diffusion (extracellular to periplasm)
   Sucrose [extracellular space] <=> Sucrose [periplasm]
   Genes: ompC [WP_062742924_1] or K6L24_RS12375 [WP_062743545_1] or ompC [WP_062743854_1] or WP_062747938.1

224. Sucrose transport via permease
   Sucrose [periplasm] => Sucrose [cytosol]
   Genes: WP_062742634.1 or K6L24_RS07700 [WP_062742786_1]

225. Sulfoaceate transport via diffusion (extracellular to periplasm)
   Sulfoacetate [extracellular space] <=> Sulfoacetate [periplasm]
   Genes: ompC [WP_062742924_1] or ompC [WP_062743854_1] or K6L24_RS00105 [WP_062744064_1] or WP_062744156.1 or WP_062747938.1

226. D-tartrate transport via diffusion (extracellular to periplasm)
   D-tartrate [extracellular space] <=> D-tartrate [periplasm]
   Genes: ompC [WP_062742924_1] or ompC [WP_062743854_1] or WP_062747938.1

227. Tartrate transport via diffusion (extracellular to periplasm)
   L-tartrate [extracellular space] <=> L-tartrate [periplasm]
   Genes: ompC [WP_062742924_1] or ompC [WP_062743854_1] or WP_062747938.1

228. Taurine transport via diffusion (extracellular to periplasm)
   Taurine [extracellular space] <=> Taurine [periplasm]
   Genes: ompC [WP_062742924_1] or ompC [WP_062743854_1] or K6L24_RS00105 [WP_062744064_1] or WP_062744156.1 or WP_062747938.1

229. Thiocyanate transport via diffusion (extracellular to periplasm)
   Thiocyanate [extracellular space] <=> Thiocyanate [periplasm]
   Genes: ompC [WP_062742924_1] or ompC [WP_062743854_1] or WP_062747938.1

230. Tetrathionate transport via diffusion extracellular to periplasm
   Tetrathionate [extracellular space] <=> Tetrathionate [periplasm]
   Genes: ompC [WP_062742924_1] or WP_062743659.1 or ompC [WP_062743854_1] or mak [WP_062747849_1] or WP_062747938.1

231. Thymidine transport via diffusion (extracellular to periplasm)
   Thymidine [extracellular space] <=> Thymidine [periplasm]
   Genes: ompC [WP_062742924_1] or ompC [WP_062743854_1] or WP_062747938.1

232. Thiamine transport via diffusion (extracellular to periplasm)
   Thiamin [extracellular space] <=> Thiamin [periplasm]
   Genes: ompC [WP_062742924_1] or ompC [WP_062743854_1] or WP_062747938.1

233. L-threonine transport via diffusion (extracellular to periplasm)
   L-Threonine [extracellular space] <=> L-Threonine [periplasm]
   Genes: ompC [WP_062742924_1] or ompC [WP_062743854_1] or WP_062747938.1

234. Thymine transport via diffusion (extracellular to periplasm)
   Thymine [extracellular space] <=> Thymine [periplasm]
   Genes: ompC [WP_062742924_1] or ompC [WP_062743854_1] or WP_062747938.1

235. Trimethylamine N-oxide transport via diffusion (extracellular to periplasm)
   Trimethylamine N-oxide [extracellular space] <=> Trimethylamine N-oxide [periplasm]
   Genes: ompC [WP_062742924_1] or ompC [WP_062743854_1] or WP_062747938.1

236. Trimethylamine transport via diffusion (extracellular to periplasm)
   Trimethylamine [extracellular space] <=> Trimethylamine [periplasm]
   Genes: ompC [WP_062742924_1] or ompC [WP_062743854_1] or WP_062747938.1

237. Trehalose transport via diffusion (extracellular to periplasm)
   Trehalose [extracellular space] <=> Trehalose [periplasm]
   Genes: ompC [WP_062742924_1] or ompC [WP_062743854_1] or WP_062747938.1

238. L-tryptophan transport via diffusion (extracellular to periplasm)
   L-Tryptophan [extracellular space] <=> L-Tryptophan [periplasm]
   Genes: ompC [WP_062742924_1] or ompC [WP_062743854_1] or WP_062747938.1

239. Thiosulfate transport via diffusion (extracellular to periplasm)
   Thiosulfate [extracellular space] <=> Thiosulfate [periplasm]
   Genes: ompC [WP_062742924_1] or ompC [WP_062743854_1] or K6L24_RS00105 [WP_062744064_1] or WP_062744156.1 or WP_062747938.1

240. Tetracycline transport via diffusion (extracellular to periplasm)
   Tetracycline [extracellular space] <=> Tetracycline [periplasm]
   Genes: ompC [WP_062742924_1] or ompC [WP_062743854_1] or WP_062747938.1

241. Tyramine transport via diffusion (extracellular to periplasm)
   Tyramine [extracellular space] <=> Tyramine [periplasm]
   Genes: ompC [WP_062742924_1] or ompC [WP_062743854_1] or WP_062747938.1

242. L-tyrosine transport via diffusion (extracellular to periplasm)
   L-Tyrosine [extracellular space] <=> L-Tyrosine [periplasm]
   Genes: ompC [WP_062742924_1] or ompC [WP_062743854_1] or WP_062747938.1

243. UDP-N-acetyl-D-glucosamine transport via diffusion (extracellular to periplasm)
   UDP-N-acetyl-D-glucosamine [extracellular space] <=> UDP-N-acetyl-D-glucosamine [periplasm]
   Genes: ompC [WP_062742924_1] or ompC [WP_062743854_1] or WP_062747938.1

244. UDP-N-acetyl-D-galactosamine transport via diffusion (extracellular to periplasm)
   UDP-N-acetyl-D-galactosamine [extracellular space] <=> UDP-N-acetyl-D-galactosamine [periplasm]
   Genes: ompC [WP_062742924_1] or ompC [WP_062743854_1] or WP_062747938.1

245. UDPgalactose transport via diffusion (extracellular to periplasm)
   UDPgalactose [extracellular space] <=> UDPgalactose [periplasm]
   Genes: ompC [WP_062742924_1] or ompC [WP_062743854_1] or WP_062747938.1

246. UDP-D-glucuronate transport via diffusion (extracellular to periplasm)
   UDP-D-glucuronate [extracellular space] <=> UDP-D-glucuronate [periplasm]
   Genes: ompC [WP_062742924_1] or ompC [WP_062743854_1] or WP_062747938.1

247. UDPglucose transport via diffusion (extracellular to periplasm)
   UDPglucose [extracellular space] <=> UDPglucose [periplasm]
   Genes: ompC [WP_062742924_1] or ompC [WP_062743854_1] or WP_062747938.1

248. UMP transport via diffusion (extracellular to periplasm)
   UMP [extracellular space] <=> UMP [periplasm]
   Genes: ompC [WP_062742924_1] or ompC [WP_062743854_1] or WP_062747938.1

249. Uracil transport via diffusion (extracellular to periplasm)
   Uracil [extracellular space] <=> Uracil [periplasm]
   Genes: ompC [WP_062742924_1] or ompC [WP_062743854_1] or WP_062747938.1

250. Urea transport via diffusion (extracellular to periplasm)
   Urea [extracellular space] <=> Urea [periplasm]
   Genes: ompC [WP_062742924_1] or ompC [WP_062743854_1] or WP_062747938.1

251. L-valine transport via diffusion (extracellular to periplasm)
   L-Valine [extracellular space] <=> L-Valine [periplasm]
   Genes: ompC [WP_062742924_1] or ompC [WP_062743854_1] or K6L24_RS00105 [WP_062744064_1] or WP_062744156.1 or WP_062747938.1

252. Xanthine transport via diffusion (extracellular to periplasm)
   Xanthine [extracellular space] <=> Xanthine [periplasm]
   Genes: ompC [WP_062742924_1] or ompC [WP_062743854_1] or WP_062747938.1

253. XMP transport via diffusion (extracellular to periplasm)
   Xanthosine 5'-phosphate [extracellular space] <=> Xanthosine 5'-phosphate [periplasm]
   Genes: ompC [WP_062742924_1] or ompC [WP_062743854_1] or WP_062747938.1

254. Xanthosine transport via diffusion (extracellular to periplasm)
   Xanthosine [extracellular space] <=> Xanthosine [periplasm]
   Genes: ompC [WP_062742924_1] or ompC [WP_062743854_1] or WP_062747938.1

255. D-xylose transport via diffusion (extracellular to periplasm)
   D-Xylose [extracellular space] <=> D-Xylose [periplasm]
   Genes: ompC [WP_062742924_1] or ompC [WP_062743854_1] or WP_062747938.1

256. Zinc (Zn+2) transport via diffusion (extracellular to periplasm)
   Zinc [extracellular space] <=> Zinc [periplasm]
   Genes: ompC [WP_062742924_1] or ompC [WP_062743854_1] or K6L24_RS00105 [WP_062744064_1] or WP_062744156.1 or WP_062747938.1